Histidine metabolism in unclassified Eisenbergiella (metagenomic species pangenome msp_0085)
Subsystem of Gut microbiome atlas model msp_0085, a genome-scale metabolic model of unclassified Eisenbergiella (metagenomic species pangenome msp_0085). It holds 12 reactions.
The model file names no subsystems; reactions are grouped by the subsystem or pathway that their identifiers have in BiGG, VMH, KEGG or MetaCyc, so a group may be only a fragment of its pathway.

reaction | equation | compartment | EC | gene rule | PMID
rxn00789: 1-(5-Phospho-D-ribosyl)-ATP:pyrophosphate phosphoribosyl-transferase | ATP + PRPP → PPi + Phosphoribosyl-ATP | cytosol | 2.4.2.17 | - | -
rxn02834: Phosphoribosyl-ATP pyrophosphohydrolase | H2O + Phosphoribosyl-ATP → PPi + Phosphoribosyl-AMP | cytosol | 3.6.1.31 | - | -
rxn02835: 1-(5-phospho-D-ribosyl)-AMP 1,6-hydrolase | H2O + Phosphoribosyl-AMP ⇌ phosphoribosylformiminoaicar-phosphate | cytosol | 3.5.4.19 | - | -
rxn03175: N-(5'-Phospho-D-ribosylformimino)-5-amino-1- | phosphoribosylformiminoaicar-phosphate ⇌ phosphoribulosylformimino-AICAR-phosphate | cytosol | 5.3.1.16 | - | -
rxn03135: Imidazole-glycerol-3-phosphate synthase | L-Glutamine + phosphoribulosylformimino-AICAR-phosphate → L-Glutamate + H+ + D-erythro-imidazol-glycerol-phosphate + AICAR | cytosol | 2.4.2.-, 4.1.3.-, 4.3.2.10 | - | -
rxn01641: 5-Formiminotetrahydrofolate:L-glutamate N-formiminotransferase | L-Glutamate + 5-Formiminotetrahydrofolate ⇌ Tetrahydrofolate + N-Formimino-L-glutamate | cytosol | 2.1.2.5 | - | -
rxn02320: 5-Amino-2-oxopentanoate:2-oxoglutarate aminotransferase | 2-Oxoglutarate + L-histidinol-phosphate ⇌ L-Glutamate + imidazole acetol-phosphate | cytosol | 2.6.1.9 | - | -
rxn02473: D-erythro-1-(Imidazol-4-yl)glycerol 3-phosphate hydro-lyase | D-erythro-imidazol-glycerol-phosphate → H2O + imidazole acetol-phosphate | cytosol | 4.2.1.19 | - | -
rxn00865: Nalpha-(beta-alanyl)-L-histidine hydrolase | H2O + Carnosine ⇌ beta-Alanine + L-Histidine | cytosol | 3.4.13.3, 3.4.13.20 | - | -
rxn01642: 4-imidazolone-5-propanoate amidohydrolase | H2O + 4-Imidazolone-5-propanoate → N-Formimino-L-glutamate | cytosol | 3.5.2.7 | - | -
rxn02160: L-Histidinol-phosphate phosphohydrolase | H2O + L-histidinol-phosphate → Phosphate + H+ + L-Histidinol | cytosol | 3.1.3.15 | - | -
rxn02853: Imidazole acetaldehyde:NAD+ oxidoreductase | H2O + NAD + Imidazole acetaldehyde → NADH + 2 H+ + 4-Imidazoleacetate | cytosol | 1.2.1.3 | - | -